# LOC100359613
Organism: Rattus norvegicus (translated from human by orthology)
Evidence: text mining, prediction, high-throughput screens or automatic expansion of pathway diagrams; not curated as such by hand
Identifier: A0A8I6A1H0

Text-mined or predicted regulation:
Transcription factors without a cited paper, each regulates transcription of LOC100359613: A0A8I6ASJ8, Gtf2f1 [ENCODE-distal, ENCODE-proximal]; A6HJD2, Nr3c1, Nrif1, Taf1, Tbp, Yy1 [ENCODE-proximal]; A6JMJ5 [ENCODE-proximal, JASPAR, ReMap, DoRothEA confidence C]; A6K2T4, Cebpb, Ep300, Fos, Gtf2b, Jun, Jund, Max, Mxi1, Smarcc1, Tfap2a, Usf2 [ENCODE-distal]; Ets1 [ENCODE-proximal, PAZAR, DoRothEA confidence D]; Smad5 [ReMap, DoRothEA confidence D]; Tfap2c [ENCODE-distal, PAZAR, DoRothEA confidence D]